# Terpenoid backbone biosynthesis - Mycolicibacter hiberniae
KEGG pathway mhib00900
Organism: Mycolicibacter hiberniae (Prokaryotes > Bacteria > Actinomycetota > Mycolicibacter)
The steps and any description are KEGG's general ones. This genome's genes are matched to them by orthology.
Class: Metabolism > Metabolism of terpenoids and polyketides

## C5 isoprenoid biosynthesis, non-mevalonate pathway (module M00096, partly present)
1. D-Glyceraldehyde 3-phosphate + Pyruvate <=> 1-Deoxy-D-xylulose 5-phosphate. Pyruvate + D-Glyceraldehyde 3-phosphate <=> 1-Deoxy-D-xylulose 5-phosphate + CO2 (R05636, EC 2.2.1.7). Catalysed by 1-deoxy-D-xylulose-5-phosphate synthase: dxs (MHIB_18780).
2. 1-Deoxy-D-xylulose 5-phosphate => 2-C-Methyl-D-erythritol 4-phosphate. 2-C-Methyl-D-erythritol 4-phosphate + NADP+ <=> 1-Deoxy-D-xylulose 5-phosphate + NADPH + H+ (R05688, EC 1.1.1.267). Catalysed by 1-deoxy-D-xylulose-5-phosphate reductoisomerase: dxr (MHIB_20340).
3. 2-C-Methyl-D-erythritol 4-phosphate => 4-(Cytidine 5'-diphospho)-2-C-methyl-D-erythritol. 2-C-Methyl-D-erythritol 4-phosphate + CTP <=> 4-(Cytidine 5'-diphospho)-2-C-methyl-D-erythritol + Diphosphate (R05633, EC 2.7.7.60). Catalysed by 2-C-methyl-D-erythritol 4-phosphate cytidylyltransferase: ispD (MHIB_31370).
4. 4-(Cytidine 5'-diphospho)-2-C-methyl-D-erythritol => 2-Phospho-4-(cytidine 5'-diphospho)-2-C-methyl-D-erythritol. 4-(Cytidine 5'-diphospho)-2-C-methyl-D-erythritol + ATP <=> 2-Phospho-4-(cytidine 5'-diphospho)-2-C-methyl-D-erythritol + ADP (R05634, EC 2.7.1.148). Catalysed by 4-diphosphocytidyl-2-C-methyl-D-erythritol kinase: ispE (MHIB_04700).
5. 2-Phospho-4-(cytidine 5'-diphospho)-2-C-methyl-D-erythritol => 2-C-Methyl-D-erythritol 2,4-cyclodiphosphate. 2-Phospho-4-(cytidine 5'-diphospho)-2-C-methyl-D-erythritol <=> 2-C-Methyl-D-erythritol 2,4-cyclodiphosphate + CMP (R05637, EC 4.6.1.12). Catalysed by 2-C-methyl-D-erythritol 2,4-cyclodiphosphate synthase: ispF (MHIB_31360).
6. 2-C-Methyl-D-erythritol 2,4-cyclodiphosphate => 1-Hydroxy-2-methyl-2-butenyl 4-diphosphate. 2-C-Methyl-D-erythritol 2,4-cyclodiphosphate + 2 Reduced ferredoxin <=> 1-Hydroxy-2-methyl-2-butenyl 4-diphosphate + H2O + 2 Oxidized ferredoxin (R08689, EC 1.17.7.1). Catalysed by (E)-4-hydroxy-3-methylbut-2-enyl-diphosphate synthase: ispG (MHIB_20320). Alternatively: 1-Hydroxy-2-methyl-2-butenyl 4-diphosphate + H2O + Oxidized flavodoxin <=> 2-C-Methyl-D-erythritol 2,4-cyclodiphosphate + Reduced flavodoxin (R10859, EC 1.17.7.3). Catalysed by (E)-4-hydroxy-3-methylbut-2-enyl-diphosphate synthase: ispG.
7. 1-Hydroxy-2-methyl-2-butenyl 4-diphosphate => Isopentenyl diphosphate. 1-Hydroxy-2-methyl-2-butenyl 4-diphosphate + 2 Reduced ferredoxin + 2 H+ <=> Isopentenyl diphosphate + 2 Oxidized ferredoxin + H2O (R05884, EC 1.17.7.4). Catalysed by 4-hydroxy-3-methylbut-2-en-1-yl diphosphate reductase: ispH (MHIB_06190).
8. Isopentenyl diphosphate <=> Dimethylallyl diphosphate. Reaction R01123. No gene is listed for this step.

## C10-C20 isoprenoid biosynthesis, bacteria (module M00364, partly present)
1. Dimethylallyl diphosphate + Isopentenyl diphosphate => Geranyl diphosphate. Dimethylallyl diphosphate + Isopentenyl diphosphate <=> Diphosphate + Geranyl diphosphate (R01658, EC 2.5.1.1). Catalysed by geranylgeranyl diphosphate synthase, type I: MHIB_11750.
2. Geranyl diphosphate + Isopentenyl diphosphate => trans,trans-Farnesyl diphosphate. Geranyl diphosphate + Isopentenyl diphosphate <=> Diphosphate + trans,trans-Farnesyl diphosphate (R02003, EC 2.5.1.10). Catalysed by geranylgeranyl diphosphate synthase, type I: MHIB_11750.
3. trans,trans-Farnesyl diphosphate + Isopentenyl diphosphate => Geranylgeranyl diphosphate. trans,trans-Farnesyl diphosphate + Isopentenyl diphosphate <=> Diphosphate + Geranylgeranyl diphosphate (R02061, EC 2.5.1.29). Catalysed by geranylgeranyl diphosphate synthase, type I: MHIB_11750.

## Further reactions
- Acetyl-CoA <=> Acetoacetyl-CoA. 2 Acetyl-CoA <=> CoA + Acetoacetyl-CoA (R00238, EC 2.3.1.16, 2.3.1.9). Catalysed by acetyl-CoA C-acetyltransferase: fadA_2 (MHIB_02680), MHIB_03960, MHIB_05810, MHIB_08170, MHIB_13660, MHIB_14320, MHIB_27930, MHIB_28120, MHIB_30550, MHIB_30820, fadA6 (MHIB_31020), fadA2 (MHIB_32910).
- Geranyl diphosphate + Isopentenyl diphosphate => 2-cis,6-trans-Farnesyl diphosphate. Geranyl diphosphate + Isopentenyl diphosphate <=> 2-cis,6-trans-Farnesyl diphosphate + Diphosphate (R08528, EC 2.5.1.68). Catalysed by short-chain Z-isoprenyl diphosphate synthase: MHIB_05940.
- 2-cis,6-trans-Farnesyl diphosphate => trans,octacis-Decaprenyl diphosphate. 2-cis,6-trans-Farnesyl diphosphate + 7 Isopentenyl diphosphate <=> trans,octacis-Decaprenyl diphosphate + 7 Diphosphate (R09244, EC 2.5.1.86). Catalysed by trans,polycis-decaprenyl diphosphate synthase: uppS (MHIB_10160).
- 1-Hydroxy-2-methyl-2-butenyl 4-diphosphate => Dimethylallyl diphosphate. Dimethylallyl diphosphate + 2 Oxidized ferredoxin + H2O <=> 1-Hydroxy-2-methyl-2-butenyl 4-diphosphate + 2 Reduced ferredoxin + 2 H+ (R08210, EC 1.17.7.4). Catalysed by 4-hydroxy-3-methylbut-2-en-1-yl diphosphate reductase: ispH.
